# Porphyrin metabolism - Pontibacter korlensis
KEGG pathway pko00860
Organism: Pontibacter korlensis (Prokaryotes > Bacteria > Bacteroidota > Pontibacter)
Projected from a reference pathway through KEGG orthologs, so not all of it need apply to this organism.
Class: Metabolism > Metabolism of cofactors and vitamins

Porphyrins are a group of chemical compounds with the backbone ring structure consisting of four linked pyrrole units. Metal complexes of porphyrins, as well as those of corrinoids with the one-carbon shorter ring structure, play important biological roles. They include iron-containing heme, magnesium-containing chlorophyll, nickel-containing coenzyme F430 and cobalt-containing cobamide (such as vitamin B12 coenzyme) as shown in this map.

Heme biosynthesis, plants and bacteria, glutamate => heme (module M00121, complete in this genome):
1) L-Glutamate => L-Glutamyl-tRNA(Glu). tRNA(Glu) + L-Glutamate + ATP <=> L-Glutamyl-tRNA(Glu) + Diphosphate + AMP (R05578, EC 6.1.1.17). Catalysed by glutamyl-tRNA synthetase: PKOR_06635.
2) L-Glutamyl-tRNA(Glu) => (S)-4-Amino-5-oxopentanoate. L-Glutamyl-tRNA(Glu) + NADPH + H+ <=> (S)-4-Amino-5-oxopentanoate + tRNA(Glu) + NADP+ (R04109, EC 1.2.1.70). Catalysed by glutamyl-tRNA reductase: PKOR_06895, PKOR_12015.
3) (S)-4-Amino-5-oxopentanoate => 5-Aminolevulinate. 5-Aminolevulinate <=> (S)-4-Amino-5-oxopentanoate (R02272, EC 5.4.3.8). Catalysed by glutamate-1-semialdehyde 2,1-aminomutase: PKOR_19615.
4) 5-Aminolevulinate => Porphobilinogen. 2 5-Aminolevulinate <=> Porphobilinogen + 2 H2O (R00036, EC 4.2.1.24). Catalysed by porphobilinogen synthase: PKOR_07315.
5) Porphobilinogen => Hydroxymethylbilane. 4 Porphobilinogen + H2O <=> Hydroxymethylbilane + 4 Ammonia (R00084, EC 2.5.1.61). Catalysed by hydroxymethylbilane synthase: PKOR_09015.
6) Hydroxymethylbilane => Uroporphyrinogen III. Hydroxymethylbilane <=> Uroporphyrinogen III + H2O (R03165, EC 4.2.1.75). Catalysed by uroporphyrinogen-III synthase: PKOR_05505.
7) Uroporphyrinogen III => Coproporphyrinogen III. Uroporphyrinogen III <=> Coproporphyrinogen III + 4 CO2 (R03197, EC 4.1.1.37). Catalysed by uroporphyrinogen decarboxylase: hemE (PKOR_10835).
8) Coproporphyrinogen III => Protoporphyrinogen IX. Coproporphyrinogen III + Oxygen <=> Protoporphyrinogen IX + 2 CO2 + 2 H2O (R03220, EC 1.3.3.3). Catalysed by coproporphyrinogen III oxidase: PKOR_18325.
9) Protoporphyrinogen IX => Protoporphyrin. Protoporphyrinogen IX + 3 Oxygen <=> Protoporphyrin + 3 Hydrogen peroxide (R03222, EC 1.3.3.4). Catalysed by protoporphyrinogen/coproporphyrinogen III oxidase: PKOR_11305. Alternatively: Protoporphyrinogen IX + 3 Acceptor <=> Protoporphyrin + 3 Reduced acceptor (R12605, EC 1.3.99.-). Catalysed by protoporphyrinogen IX oxidase: PKOR_13545.
10) Protoporphyrin => Heme. Protoporphyrin + Fe2+ <=> Heme + 2 H+ (R00310, EC 4.98.1.1). Catalysed by protoporphyrin/coproporphyrin ferrochelatase: PKOR_04430.

Heme biosynthesis, bacteria, glutamyl-tRNA => coproporphyrin III => heme (module M00926, partly present):
1) L-Glutamyl-tRNA(Glu) => (S)-4-Amino-5-oxopentanoate. Reaction R04109 (PKOR_06895, PKOR_12015), as in step 2 of module M00121.
2) (S)-4-Amino-5-oxopentanoate => 5-Aminolevulinate. Reaction R02272 (PKOR_19615), as in step 3 of module M00121.
3) 5-Aminolevulinate => Porphobilinogen. Reaction R00036 (PKOR_07315), as in step 4 of module M00121.
4) Porphobilinogen => Hydroxymethylbilane. Reaction R00084 (PKOR_09015), as in step 5 of module M00121.
5) Hydroxymethylbilane => Uroporphyrinogen III. Reaction R03165 (PKOR_05505), as in step 6 of module M00121.
6) Uroporphyrinogen III => Coproporphyrinogen III. Reaction R03197 (hemE), as in step 7 of module M00121.
7) Coproporphyrinogen III => Coproporphyrin III. Coproporphyrinogen III + 3 Oxygen <=> Coproporphyrin III + 3 Hydrogen peroxide (R04178, EC 1.3.3.15). Catalysed by protoporphyrinogen/coproporphyrinogen III oxidase: PKOR_11305.
8) Coproporphyrin III => Fe-coproporphyrin III. Fe-coproporphyrin III + 2 H+ <=> Coproporphyrin III + Fe2+ (R11329, EC 4.99.1.9). Catalysed by protoporphyrin/coproporphyrin ferrochelatase: PKOR_04430.
9) Fe-coproporphyrin III => Heme. Reaction R11522. No gene is listed for this step.

Further reactions:
- Uroporphyrinogen III => Precorrin 2. 2 S-Adenosyl-L-methionine + Uroporphyrinogen III <=> 2 S-Adenosyl-L-homocysteine + Precorrin 2 (R03194, EC 2.1.1.107). Catalysed by uroporphyrin-III C-methyltransferase: PKOR_12900.
- Cob(II)yrinate a,c diamide => Adenosyl cobyrinate a,c diamide. 2 ATP + 2 Cob(II)yrinate a,c diamide + [Reduced NADPH---hemoprotein reductase] <=> 2 Triphosphate + 2 Adenosyl cobyrinate a,c diamide + [Oxidized NADPH---hemoprotein reductase] (R12184, EC 2.5.1.17). Catalysed by cob(I)alamin adenosyltransferase: PKOR_10020.
- Cob(I)yrinate a,c diamide => Adenosyl cobyrinate a,c diamide. Cob(I)yrinate a,c diamide + ATP <=> Adenosyl cobyrinate a,c diamide + Triphosphate (R05220, EC 2.5.1.17). Catalysed by cob(I)alamin adenosyltransferase: PKOR_10020.
- Uroporphyrinogen I => Coproporphyrinogen I. Uroporphyrinogen I <=> Coproporphyrinogen I + 4 CO2 (R04972, EC 4.1.1.37). Catalysed by uroporphyrinogen decarboxylase: hemE.
- Protoporphyrin => Magnesium protoporphyrin. ATP + Protoporphyrin + Magnesium cation + H2O <=> ADP + Orthophosphate + Magnesium protoporphyrin + 2 H+ (R03877, EC 6.6.1.1). Catalysed by magnesium chelatase subunit I: PKOR_10170.
- Heme => Heme O. Heme + H2O + trans,trans-Farnesyl diphosphate <=> Heme O + Diphosphate (R07411, EC 2.5.1.141). Catalysed by heme o synthase: PKOR_11030.
- Heme O => Heme A. Heme O + H2O + 2 Acceptor <=> Heme A + 2 Reduced acceptor (R07412, EC 1.17.99.9). Catalysed by heme a synthase: PKOR_11025.
- Cob(I)alamin => Cobamide coenzyme. ATP + Cob(I)alamin <=> Triphosphate + Cobamide coenzyme (R01492, EC 2.5.1.17). Catalysed by cob(I)alamin adenosyltransferase: PKOR_10020.
- Cobinamide => Adenosyl cobinamide. ATP + Cobinamide <=> Triphosphate + Adenosyl cobinamide (R07268, EC 2.5.1.17). Catalysed by cob(I)alamin adenosyltransferase: PKOR_10020.

Modules complete in this genome:
- Heme biosynthesis, plants and bacteria, glutamate => heme (M00121)
